MapMan bin: Cell cycle organisation > cell cycle control > cyclin-dependent regulation
Species: Solanum tuberosum
Database: MapMan bin assignment (PLAZA 5.0)
Identifier: 13.1.1
Parent bin: Cell cycle organisation > cell cycle control
Child terms with annotated genes: Cell cycle organisation > cell cycle control > cyclin-dependent regulation > cyclin activities (50); Cell cycle organisation > cell cycle control > cyclin-dependent regulation > cyclin-dependent protein kinase complex (12); Cell cycle organisation > cell cycle control > cyclin-dependent regulation > cyclin-dependent protein kinase inhibitor activities (22)

Cell cycle organisation > cell cycle control > cyclin-dependent regulation > cyclin activities (50):
- LOC102598115 (cyclin-L1-1-like)
- LOC102581077 (cyclin-U4-1)
- LOC102600091 (cyclin-D4-1-like)
- LOC102587169 (cyclin-P3-1)
- PGSC0003DMG400029316
- LOC102592474 (cyclin-C1-2-like)
- PGSC0003DMG400008001
- PGSC0003DMG400029513
- LOC102583812 (cyclin-D3-3-like)
- LOC102583668 (uncharacterized LOC102583668)
- LOC107059655 (cyclin-J18-like)
- LOC102589578 (G2/mitotic-specific cyclin C13-1-like)
- LOC102590048 (cyclin-T1-3-like)
- LOC102583298 (cyclin-U2-2)
- LOC102597602 (G2/mitotic-specific cyclin-2-like)
- LOC102583955 (putative cyclin-D6-1)
- LOC102586704 (cyclin-L1-1)
- LOC102591724 (G2/mitotic-specific cyclin-2)
- PGSC0003DMG400031717
- PGSC0003DMG400043544
- LOC102581106 (cyclin-D4-1-like)
- PGSC0003DMG400041336
- LOC102600355 (cyclin-T1-3-like)
- LOC102578422 (cyclin-D3-1-like)
- PGSC0003DMG400026170
- LOC102587746 (cyclin-D2-1-like)
- LOC102585701 (cyclin-D4-2-like)
- LOC102582703 (putative cyclin-D6-1)
- PGSC0003DMG400021520
- PGSC0003DMG400021521
- LOC102586594 (putative cyclin-D6-1)
- LOC102592069 (G2/mitotic-specific cyclin S13-7-like)
- PGSC0003DMG400025868
- PGSC0003DMG400006020
- LOC102605668 (cyclin-D1-1)
- PGSC0003DMG400024698
- PGSC0003DMG400018674
- LOC102586353 (G2/mitotic-specific cyclin C13-1-like)
- LOC102579170 (cyclin-P3-1-like)
- LOC102588890 (cyclin-U4-1-like)
- LOC102603534 (cyclin-H1-1-like)
- LOC102581949 (G2/mitotic-specific cyclin S13-7-like)
- PGSC0003DMG400024984
- LOC102584140 (G2/mitotic-specific cyclin C13-1-like)
- LOC102586092 (G2/mitotic-specific cyclin S13-7-like)
- LOC102600441 (G2/mitotic-specific cyclin S13-7-like)
- LOC102604868 (cyclin-A2-2-like)
- LOC102586893 (cyclin-A2-4)
- PGSC0003DMG400012007
- LOC102580144 (putative cyclin-A3-1)

Cell cycle organisation > cell cycle control > cyclin-dependent regulation > cyclin-dependent protein kinase complex (12):
- LOC102580187 (cyclin-dependent kinases regulatory subunit 1-like)
- LOC102596668 (cyclin-dependent kinase F-1)
- LOC102584026 (cyclin-dependent kinase G-2)
- LOC102587449 (cell division control protein 2 homolog D)
- LOC102591981 (cyclin-dependent kinase D-3-like)
- LOC102592245 (cyclin-dependent kinase G-2-like)
- LOC102586889 (cell division control protein 2 homolog C)
- LOC102591407 (cyclin-dependent kinase C-2-like)
- LOC102598342 (cell division control protein 2 homolog A)
- LOC102582575 (cell division control protein 2 homolog A-like)
- PGSC0003DMG400013313
- LOC102592569 (cyclin-dependent kinases regulatory subunit 1-like)

Cell cycle organisation > cell cycle control > cyclin-dependent regulation > cyclin-dependent protein kinase inhibitor activities (22):
- LOC102578686 (uncharacterized LOC102578686)
- LOC102584538 (cyclin-dependent kinase inhibitor 3)
- LOC102586876 (cyclin-dependent kinase inhibitor 4-like)
- LOC102589493 (cyclin-dependent protein kinase inhibitor SMR3-like)
- LOC102591380 (uncharacterized LOC102591380)
- LOC102596697 (cyclin-dependent kinase inhibitor 1-like)
- LOC102596713 (uncharacterized LOC102596713)
- LOC102600009 (cyclin-dependent protein kinase inhibitor SMR1)
- LOC107062156 (uncharacterized LOC107062156)
- PGSC0003DMG400000470
- PGSC0003DMG400007365
- PGSC0003DMG400007708
- PGSC0003DMG400011002
- PGSC0003DMG400018626
- PGSC0003DMG400018989
- PGSC0003DMG400019205
- PGSC0003DMG400023483
- PGSC0003DMG400023720
- PGSC0003DMG400025821
- PGSC0003DMG400027330
- PGSC0003DMG400030326
- PGSC0003DMG402008903
